Organism: Magnolia biondii
Source: MapMan bin assignment (PLAZA 5.0)

Genes assigned to this bin (4):
MBI17_g12238_MAGBIO, MBI18_g06814_MAGBIO, MBI08_g01796_MAGBIO, MBI18_g40469_MAGBIO

MapMan bin: Vesicle trafficking > endocytic trafficking > Retromer-mediated protein recycling > Retromer complex > component VPS35
Identifier: 22.4.2.1.1
Parent bin: Vesicle trafficking > endocytic trafficking > Retromer-mediated protein recycling > Retromer complex
